1-deoxy-D-xylulose 5-phosphate biosynthesis in Musa acuminata subsp. malaccensis

Class: Metabolic intermediate biosynthesis. Proteins placed by automatic annotation (unreviewed entries).

Sub-pathway: 1-deoxy-D-xylulose 5-phosphate from D-glyceraldehyde 3-phosphate and pyruvate
Step 1 of 1: 1-deoxy-D-xylulose-5-phosphate synthase (EC 2.2.1.7). Genes: Ma03_g26140 (A0A804IGF3), Ma04_g18130 (A0A804IR08), Ma05_g05920 (A0A804J1F0), Ma05_g14980 (A0A804J4K1), Ma05_g26990 (A0A804J906), Ma10_g01930 (A0A804KRK0)
  D-glyceraldehyde 3-phosphate + pyruvate + H(+) = 1-deoxy-D-xylulose 5-phosphate + CO2 [RHEA:12605]
